One subsystem of AGORA2 Bacteroides coprophilus DSM 18228, a genome-scale metabolic model of Bacteroides coprophilus DSM 18228, version 2.01: 11 reactions and 10 genes.

1. acyl-carrier protein synthase, EC 2.7.8.7
   apoprotein + CoA → acyl carrier protein + H+ + adenosine 3,5-bismonophosphate(4-)  (cytosol)

2. 3-methyl-2-oxobutanoate hydroxymethyltransferase, EC 2.1.2.11
   3-methyl-2-oxobutanoate + H2O + 5,10-Methylenetetrahydrofolate → 2-Dehydropantoate + 5,6,7,8-Tetrahydrofolate  (cytosol)
   Genes: 547042.5.639.peg

3. 2-dehydropantoate 2-reductase, EC 1.1.1.169
   2-Dehydropantoate + H+ + NADPH → NADP+ + (R)-Pantoate  (cytosol)
   Genes: 547042.5.304.peg

4. pantothenate synthase, EC 6.3.2.1
   beta-alanine + ATP + (R)-Pantoate → AMP + H+ + (R)-Pantothenate + Diphosphate  (cytosol)
   Genes: 547042.5.1035.peg

5. Pantothenate Kinase, EC 2.7.1.33
   ATP + (R)-Pantothenate → D-4-Phosphopantothenate + ADP + H+  (cytosol)
   Genes: 547042.5.864_9.peg

6. Phosphopantothenate-Cysteine Ligase, EC 6.3.2.-, 6.3.2.5
   D-4-Phosphopantothenate + ATP + L-cysteine → N-((R)-4-Phosphopantothenoyl)-L-cysteine + AMP + H+ + Diphosphate  (cytosol)
   Genes: 547042.5.peg.371

7. Phosphopantothenoylcysteine Decarboxylase, EC 4.1.1.36
   N-((R)-4-Phosphopantothenoyl)-L-cysteine + H+ → CO2 + Pantetheine 4-phosphate  (cytosol)
   Genes: 547042.5.371.peg

8. Phosphopantetheine Adenylyltransferase (Ec 2.7.7.3)
   ATP + H+ + Pantetheine 4-phosphate → Dephospho-CoA + Diphosphate  (cytosol)
   Genes: 547042.5.108_15.peg or 547042.5.1838_16.peg or 547042.5.3145_16.peg

9. Dephospho Coenzyme A Kinase, EC 2.7.1.24
   ATP + Dephospho-CoA → ADP + CoA + H+  (cytosol)
   Genes: 547042.5.2373_12.peg

10. ATP:Pantothenate 4-Phosphotransferase, EC 2.7.1.33
   ATP + pantetheine ⇌ ADP + H+ + Pantetheine 4-phosphate  (cytosol)
   Genes: 547042.5.864_9.peg

11. (R)-4-Phosphopantothenate:L-Cysteine Ligase Ec:6.3.2.5
   D-4-Phosphopantothenate + CTP + L-cysteine → N-((R)-4-Phosphopantothenoyl)-L-cysteine + CMP + H+ + Diphosphate  (cytosol)
   Genes: 547042.5.371.peg

Genes: 547042.5.2373_12.peg, 547042.5.304.peg, 547042.5.639.peg, 547042.5.1035.peg, 547042.5.864_9.peg, 547042.5.371.peg, 547042.5.peg.371, 547042.5.108_15.peg, 547042.5.1838_16.peg, 547042.5.3145_16.peg

Subsystem: CoA synthesis